Methionine Metabolism in Desulfatibacillum aliphaticivorans DSM 15576
Subsystem of EMBL GEMs Desulfatibacillum aliphaticivorans DSM 15576, a genome-scale metabolic model of Desulfatibacillum aliphaticivorans DSM 15576. It holds 18 reactions and 10 genes.
The model file names no subsystems; reactions are grouped by the subsystem or pathway that their identifiers have in BiGG, VMH, KEGG or MetaCyc, so a group may be only a fragment of its pathway.

- S-Adenosyl-L-homocysteine + H2O <=> Adenosine + L-Homocysteine in the cytosol. Adenosylhomocysteinase (EC 3.3.1.1), encoded by WP_015947272.1.
- L-Homocysteine + L-Serine => L-Cystathionine + H2O in the cytosol. Cystathionine beta synthase (EC 4.2.1.22), encoded by WP_035219688.1.
- L-Cystathionine + H2O => 2-Oxobutanoate + L-Cysteine + Ammonium in the cytosol. Cystathionine g lyase (EC 4.4.1.1), encoded by WP_028314150.1.
- L-Cysteine + O Acetyl L homoserine => Acetate + L-Cystathionine + H+ in the cytosol. Metb1 (EC 2.5.1.48), encoded by WP_028314150.1.
- L-Cystathionine + H2O => L-Homocysteine + Ammonium + Pyruvate in the cytosol. Cystathionine b-lyase (EC 4.4.1.8), encoded by WP_028316032.1.
- 5-Methyltetrahydrofolate + L-Homocysteine => H+ + L-Methionine + 5,6,7,8-Tetrahydrofolate in the cytosol. Methionine synthase (EC 2.1.1.13), encoded by WP_028316646.1 or WP_051327196.1.
- ATP + H2O + L-Methionine => S-Adenosyl-L-methionine + Phosphate + Diphosphate in the cytosol. Methionine adenosyltransferase (EC 2.5.1.6), encoded by WP_028313566.1 or WP_028315814.1 or WP_084511529.1.
- H2O + L-Methionine => 2-Oxobutanoate + Ammonium + Methanethiol in the cytosol. Methionine g lyase (EC 4.4.1.11), encoded by WP_028314150.1.
- Hydrogen peroxide + L-Methionine => H2O + L-Methionine Sulfoxide in the cytosol. Methionine oxidation (spontaneous), spontaneous (no gene).
- L-Methionine Sulfoxide + Reduced thioredoxin => H2O + L-Methionine + Oxidized thioredoxin in the cytosol. L-methionine-S-oxide reductase (EC 1.8.4.14), encoded by WP_028316186.1.
- Hydrogen peroxide + L-Methionine => H2O + L-methionine-R-sulfoxide in the cytosol. Methionine oxidation 2 (spontaneous), spontaneous (no gene).
- L-methionine-R-sulfoxide + Reduced thioredoxin => H2O + L-Methionine + Oxidized thioredoxin in the cytosol. L-methionine-R-sulfoxide reductase (EC 1.8.4.14), encoded by WP_028316186.1.
- L-Cysteine + O-Succinyl-L-homoserine => L-Cystathionine + H+ + Succinate in the cytosol. O-succinylhomoserine lyase (L-cysteine) (EC 2.5.1.48), encoded by WP_028314150.1.
- Acetyl-CoA + L-Homoserine <=> CoA + O Acetyl L homoserine in the cytosol. Homoserine O trans acetylase (EC 2.3.1.31), no gene assigned.
- Hydrogen sulfide + O Acetyl L homoserine => Acetate + H+ + L-Homocysteine in the cytosol. O acetylhomoserine  thiol  lyase (EC 2.5.1.49), encoded by WP_028314150.1.
- L-Homoserine + Succinyl-CoA => CoA + O-Succinyl-L-homoserine in the cytosol. Homoserine O-succinyltransferase (EC 2.3.1.46), no gene assigned.
- Hydrogen sulfide + O-Succinyl-L-homoserine => H+ + L-Homocysteine + Succinate in the cytosol. O-succinylhomoserine lyase (H2S) (EC 2.5.1.48), encoded by WP_028314150.1.
- H2O + O-Succinyl-L-homoserine => 2-Oxobutanoate + H+ + Ammonium + Succinate in the cytosol. O succinylhomoserine lyase  elimination   reversible (EC 4.2.99.9), encoded by WP_028314150.1.